Valine, leucine, and isoleucine metabolism in Turicibacter sanguinis ERR1022367
Subsystem of AGORA2 Turicibacter sanguinis ERR1022367, a genome-scale metabolic model of Turicibacter sanguinis ERR1022367, version 2.01. It holds 5 reactions and 1 gene.

- 2-Oxoglutarate + L-isoleucine <=> 3-methyl-2-oxopentanoate + L-glutamate in the cytosol. Isoleucine Transaminase (EC 2.6.1.42), encoded by ERR1022367.contigs.RAST.CDS.791. Rhea 24804; KEGG R02199; MetaNetX MNXR96228.
- 3-methyl-2-oxopentanoate + Coenzyme A + Nicotinamide adenine dinucleotide => 2-methylbutanoyl-CoA(4-) + Carbon dioxide + Nicotinamide adenine dinucleotide - reduced in the cytosol. 2-oxoisovalerate dehydrogenase (acylating; 3-methyl-2-oxopentanoate) (EC 1.2.1.25), no gene assigned. MetaNetX MNXR79602.
- 2-Oxoglutarate + L-leucine <=> 4-methyl-2-oxopentanoate + L-glutamate in the cytosol. Leucine Transaminase (EC 2.6.1.42, 2.6.1.6, 2.6.1.67), encoded by ERR1022367.contigs.RAST.CDS.791. Rhea 18324; KEGG R01090; MetaNetX MNXR96229.
- 4-methyl-2-oxopentanoate + Coenzyme A + Nicotinamide adenine dinucleotide <=> Carbon dioxide + Isovaleryl-CoA + Nicotinamide adenine dinucleotide - reduced in the cytosol. 2-oxoisovalerate dehydrogenase (acylating; 4-methyl-2-oxopentaoate) (EC 1.2.1.25), no gene assigned. MetaNetX MNXR3955.
- 2-Oxoglutarate + L-valine <=> 3-methyl-2-oxobutanoate + L-glutamate in the cytosol. Valine Transaminase (EC 2.6.1.42, 2.6.1.6), encoded by ERR1022367.contigs.RAST.CDS.791. KEGG R01214; MetaNetX MNXR96230.